A KEGG organism pathway
Organism: Eubacterium eligens (Prokaryotes > Bacteria > Clostridia > Lachnospira)
Derived from the reference map by orthology, which does not show that the pathway is active here.

Genes:
* EUBELI_00319: preprotein translocase SecY subunit [K03076]
* EUBELI_00277: Hypothetical protein [K03073]
* EUBELI_01186: Hypothetical protein [K03075]
* EUBELI_01390: preprotein translocase SecD subunit / preprotein translocase SecF subunit [K12257]
* EUBELI_00760: Hypothetical protein [K03210]
* EUBELI_00110: preprotein translocase YidC subunit [K03217]
* EUBELI_02067: preprotein translocase YidC subunit [K03217]
* EUBELI_00364: preprotein translocase SecA subunit [K03070; EC 7.4.2.8]
* EUBELI_01053: signal recognition particle, subunit SRP54 [K03106; EC 3.6.5.4]
* EUBELI_02019: Bacterial signal recognition particle RNA [K01983]
* EUBELI_01057: signal recognition particle receptor [K03110]
* EUBELI_01048: signal peptidase I [K03100; EC 3.4.21.89]
* EUBELI_01322: signal peptidase I [K03100; EC 3.4.21.89]
* EUBELI_01150: signal peptidase II [K03101; EC 3.4.23.36]

The pathway described above: Protein export - Eubacterium eligens
KEGG pathway eel03060
Class: Genetic Information Processing > Folding, sorting and degradation
